Organism: Fusarium sarcochroum. Proteins placed by automatic annotation (unreviewed entries).

Member: succinate-semialdehyde dehydrogenase (NAD(+)) (EC 1.2.1.24); succinate-semialdehyde dehydrogenase [NAD(P)(+)] (EC 1.2.1.16); succinate-semialdehyde dehydrogenase (NADP(+)) (EC 1.2.1.79). Genes: FSARC_10973 (A0A8H4TIS2), FSARC_10327 (A0A8H4TN02), FSARC_11261 (A0A8H4X184)
  succinate semialdehyde + NAD(+) + H2O = succinate + NADH + 2 H(+) [RHEA:13217]
  succinate semialdehyde + NADP(+) + H2O = succinate + NADPH + 2 H(+) [RHEA:13213]

Pathway: 4-aminobutanoate degradation (amino-acid degradation) in Fusarium sarcochroum.
